Glycine, serine, alanine, and threonine metabolism in Eubacterium ruminantium ATCC 17233
Subsystem of EMBL GEMs Eubacterium ruminantium ATCC 17233, a genome-scale metabolic model of Eubacterium ruminantium ATCC 17233. It holds 3 reactions and 2 genes.
The model file names no subsystems; reactions are grouped by the subsystem or pathway that their identifiers have in BiGG, VMH, KEGG or MetaCyc, so a group may be only a fragment of its pathway.

reaction | equation | compartment | EC | gene rule | PMID
HSDx | L-Homoserine + NAD+ ⇌ L-Aspartate 4-semialdehyde + H+ + NADH | cytosol | 1.1.1.3 | WP_078788220.1 | -
THRA2i: L-allo-Threonine Aldolase | L-Allo-threonine → Acetaldehyde + Glycine | cytosol | 4.1.2.5 | WP_078787378.1 | -
THRAi: Threonine aldolase | L-Threonine → Acetaldehyde + Glycine | cytosol | 4.1.2.5 | WP_078787378.1 | -

Genes: WP_078788220.1, WP_078787378.1